ROS detoxification in Paenibacillus graminis RSA19
Subsystem of AGORA2 Paenibacillus graminis RSA19, a genome-scale metabolic model of Paenibacillus graminis RSA19, version 2.01. It holds 3 reactions and 6 genes.
Reactions are grouped by the subsystem they have in other AGORA2 strains.

reaction | equation | compartment | EC | gene rule | PMID
SPODM: Superoxide Dismutase | 2 proton + 2 superoxide => Hydrogen peroxide + O2 | cytoplasm | 1.15.1.1 | Paenibacillus_graminis_RSA19.RAST.CDS.1121 or Paenibacillus_graminis_RSA19.RAST.CDS.1115 | -
THIORDXi: hydrogen peroxide reductase (thioredoxin) | Hydrogen peroxide + Reduced thioredoxin => 2 Water + Oxidized thioredoxin | cytoplasm | 1.11.1.7 | Paenibacillus_graminis_RSA19.RAST.CDS.1815 or Paenibacillus_graminis_RSA19.RAST.CDS.4888 or Paenibacillus_graminis_RSA19.RAST.CDS.1682 | -
r0010: Hydrogen-Peroxide:Hydrogen-Peroxide Oxidoreductase Ec:1.11.1.6 | 2 Hydrogen peroxide => 2 Water + O2 | cytoplasm | 1.11.1.6 | Paenibacillus_graminis_RSA19.RAST.CDS.4350 | -

Genes: Paenibacillus_graminis_RSA19.RAST.CDS.1121, Paenibacillus_graminis_RSA19.RAST.CDS.1115, Paenibacillus_graminis_RSA19.RAST.CDS.1815, Paenibacillus_graminis_RSA19.RAST.CDS.4888, Paenibacillus_graminis_RSA19.RAST.CDS.1682, Paenibacillus_graminis_RSA19.RAST.CDS.4350